Organism: Shimia gijangensis. Proteins placed by automatic annotation (unreviewed entries).

Sub-pathway: IMP from hypoxanthine
Step 1 of 1: hypoxanthine phosphoribosyltransferase (EC 2.4.2.8). Genes: SAMN05444000_106116 (A0A1M6HQM0)
  IMP + diphosphate = hypoxanthine + 5-phospho-alpha-D-ribose 1-diphosphate [RHEA:17973]
  GMP + diphosphate = guanine + 5-phospho-alpha-D-ribose 1-diphosphate [RHEA:25424]

Pathway: IMP biosynthesis via salvage pathway (purine metabolism) in Shimia gijangensis.
